# Carbapenem biosynthesis - Deinococcus sonorensis
KEGG pathway dsc00332
Organism: Deinococcus sonorensis (Prokaryotes > Bacteria > Deinococcota > Deinococcus)
The steps and any description are KEGG's general ones. This genome's genes are matched to them by orthology.
Only part of this genome's gene assignments is listed here.
Class: Metabolism > Biosynthesis of other secondary metabolites

Carbapenems are broad-spectrum beta-lactam antibiotics, which are often considered as the antibiotics of last resort. A naturally occurring carbapenem, thienamycin, was first discovered in Streptomyces cattleya. This diagram shows how a simple carbapenem, carbapenem-3-carboxylate, is synthesized from malonyl-CoA and pyrroline-5-carboxylate. For structurally complex carbapenems, such as thienamycin, olivanic acid, epi-thienamycin and carbapenems of the OA-6129 group, uncertainty remains about the mechanism and timing for the inversion of the C-5 carbapenam bridgehead, the desaturation of the C-2/C-3 bond and the attachment of the C-2 and C-6 side chains.

Reactions
  L-Glutamate => L-Glutamyl 5-phosphate. ATP + L-Glutamate <=> ADP + L-Glutamyl 5-phosphate (R00239, EC 2.7.2.11). Catalysed by glutamate 5-kinase: proB (ABOD76_17925).
  OA-6129 A => OA-6129 B2. OA-6129 A + 2-Oxoglutarate + Oxygen <=> OA-6129 B2 + Succinate + CO2 (R10735, EC 1.14.20.-). Catalysed by 2-oxoglutarate-dependent dioxygenase: ABOD76_21605.
  8-Dehydroxythienamycin => Thienamycin. 8-Dehydroxythienamycin + 2-Oxoglutarate + Oxygen <=> Thienamycin + Succinate + CO2 (R13553, EC 1.14.20.-). Catalysed by 2-oxoglutarate-dependent dioxygenase: ABOD76_21605.
